EMBL GEMs Nitrococcus mobilis Nb 231: Glutamate metabolism
Organism: Nitrococcus mobilis Nb 231
5 reactions and 6 genes.
The model file names no subsystems; reactions are grouped by the subsystem or pathway that their identifiers have in BiGG, VMH, KEGG or MetaCyc, so a group may be only a fragment of its pathway.

1. Glutamine synthetase (GLNS), EC 6.3.1.2
   ATP + L-Glutamate + Ammonium -> ADP + L-Glutamine + H+ + Phosphate  (cytosol)
   Genes: WP_005002505.1

2. Glutamate synthase (NADPH) (GLUSy), EC 1.4.1.13
   2-Oxoglutarate + L-Glutamine + H+ + NADPH -> 2 L-Glutamate + NADP+  (cytosol)
   Genes: WP_005002987.1 and WP_040662276.1

3. Glutamate Decarboxylase (GLUDC), EC 4.1.1.15
   L-Glutamate + H+ -> 4-Aminobutanoate + CO2  (cytosol)
   Genes: WP_005001661.1

4. Glutamate dehydrogenase  NAD (GLUDxi), EC 1.4.1.4
   L-Glutamate + H2O + NAD+ -> 2-Oxoglutarate + H+ + NADH + Ammonium  (cytosol)
   Genes: WP_005000751.1 or WP_005002233.1

5. Glutamate dehydrogenase (NADP) (GLUDy), EC 1.4.1.4
   L-Glutamate + H2O + NADP+ <-> 2-Oxoglutarate + H+ + NADPH + Ammonium  (cytosol)
   Genes: WP_005000751.1